# Amino acid metabolism > biosynthesis > aspartate family > aspartate-derived amino acids > methionine > L-homocysteine S-methyltransferase activities

Organism: Solanum lycopersicum
Source: MapMan bin assignment (PLAZA 5.0)

Amino acid metabolism > biosynthesis > aspartate family > aspartate-derived amino acids > methionine > L-homocysteine S-methyltransferase activities > methyl-tetrahydrofolate-dependent methionine synthase (2):
- ER69 (5-methyltetrahydropteroyltriglutamate--homocysteine methyltransferase)
- LOC101250617 (5-methyltetrahydropteroyltriglutamate--homocysteine methyltransferase)

Identifier: 4.1.2.2.6.2
Parent bin: Amino acid metabolism > biosynthesis > aspartate family > aspartate-derived amino acids > methionine
Child terms with annotated genes: Amino acid metabolism > biosynthesis > aspartate family > aspartate-derived amino acids > methionine > L-homocysteine S-methyltransferase activities > methyl-tetrahydrofolate-dependent methionine synthase (2)
